Renin-angiotensin system - Equus przewalskii (Przewalski's horse)
KEGG pathway epz04614
Organism: Equus przewalskii (Przewalski's horse) (Eukaryotes > Animals > Mammals > Perissodactyla)
Projected from a reference pathway through KEGG orthologs, so not all of it need apply to this organism.
Class: Organismal Systems > Endocrine system

The renin-angiotensin system (RAS) is a peptidergic system with endocrine characteristics regarding to the regulation of the blood pressure and hydro-electrolytic balance. In the classical RAS, the enzyme renin cleaves its substrate angiotensinogen (Agt) forming the decapeptide angiotensin I that is in turn cleaved by angiotensin-converting enzyme (ACE) to produce the angiotensin II (Ang II), a key player of this system. Ang II activates its AT1 receptor (AT1R), the principal receptor that mediates the majority of the known actions of Ang II in the kidney, including vasoconstriction, renal sodium (Na+) reabsorption, and aldosterone secretion, increasing blood pressure and contributing to the development of hypertension. In addition to (ACE)/Ang II/AT1R and AT2R axis, other signaling pathways in the RAS, such as ACE2/angiotensin-(1-7)/Mas and Ang IV/IRAP, and other active peptide of the RAS, with physiological relevance as Ang III, Ang A and alamandine, are now widely recognized.

[Interactions and regulation (reference wiring, genes placed by orthology)]
- Angiotensin (1-7) activates MAS1.
- Alamandine activates 103551280 [MRGPRD].
- Angiotensin II activates AGTR2 and AGTR1.
- Angiotensin A activates AGTR2 and AGTR1.
- Angiotensin IV activates LNPEP.
- Angiotensin III activates AGTR2 and AGTR1.

[Genes]
- LNPEP (103560188): cystinyl aminopeptidase [K01257; EC 3.4.11.3]
- 103559240: angiotensin-converting enzyme-like [K01283; EC 3.4.15.1]
- 103559241: angiotensin-converting enzyme-like [K01283; EC 3.4.15.1]
- 103559246: angiotensin-converting enzyme-like [K01283; EC 3.4.15.1]
- PRCP (103563552): lysosomal Pro-X carboxypeptidase [K01285; EC 3.4.16.2]
- CTSG (103561062): cathepsin G [K01319; EC 3.4.21.20]
- PREP (103548867): prolyl oligopeptidase [K01322; EC 3.4.21.26]
- 139073690: kallikrein-1E2-like [K01325; EC 3.4.21.35]
- 139085517: kallikrein-1-like isoform X1 [K01325; EC 3.4.21.35]
- 103561055: chymase [K01329; EC 3.4.21.39]
- REN (103557494): renin [K01380; EC 3.4.23.15]
- MME (103551466): membrane metalloendopeptidase [K01389; EC 3.4.24.11]
- THOP1 (103540477): thimet oligopeptidase [K01392; EC 3.4.24.15]
- NLN (103567145): neurolysin [K01393; EC 3.4.24.16]
- AGTR1 (103541538): angiotensin II receptor type 1 [K04166]
- AGTR1 (103558752): angiotensin II receptor type 1 [K04166]
- AGTR2 (103541940): angiotensin II receptor type 2 [K04167]
- MAS1 (103558449): MAS1 proto-oncogene, G protein-coupled receptor [K04303]
- 103551280: Mas-related G protein-coupled receptor member D [K08392]
- CPA3 (103558754): carboxypeptidase A3 [K08780; EC 3.4.17.1]
- ACE2 (103568003): angiotensin I converting enzyme 2 [K09708; EC 3.4.17.23]
- AGT (103561130): angiotensinogen [K09821]
- ANPEP (103543796): alanyl aminopeptidase, membrane [K11140; EC 3.4.11.2]
- ENPEP (103548683): glutamyl aminopeptidase [K11141; EC 3.4.11.7]
- CTSA (103551923): lysosomal protective protein [K13289; EC 3.4.16.5]
